Protoheme biosynthesis in Tribonema minus

Class: Porphyrin-containing compound metabolism. Proteins placed by automatic annotation (unreviewed entries).

Sub-pathway: protoheme from protoporphyrin-IX
Step 1 of 1: protoporphyrin ferrochelatase (EC 4.98.1.1). Genes: JKP88DRAFT_138868 (A0A835YT19), JKP88DRAFT_349632 (A0A835Z157)
  heme b + 2 H(+) = protoporphyrin IX + Fe(2+) [RHEA:22584]
